Glycerolipid metabolism - Edaphobacter paludis
KEGG pathway epl00561
Organism: Edaphobacter paludis (Prokaryotes > Bacteria > Acidobacteriota > Edaphobacter)
Projected from a reference pathway through KEGG orthologs, so not all of it need apply to this organism.
Only part of this genome's gene assignments is listed here.
Class: Metabolism > Lipid metabolism

Reactions:
- Glycerol => sn-Glycerol 3-phosphate. ATP + Glycerol <=> ADP + sn-Glycerol 3-phosphate (R00847, EC 2.7.1.30). Catalysed by glycerol kinase: glpK (P4G45_01445).
- Acyl phosphate + sn-Glycerol 3-phosphate => 1-Acyl-sn-glycerol 3-phosphate. Acyl phosphate + sn-Glycerol 3-phosphate <=> 1-Acyl-sn-glycerol 3-phosphate + Orthophosphate (R12241, EC 2.3.1.275). Catalysed by acyl phosphate:glycerol-3-phosphate acyltransferase: plsY (P4G45_04045).
- Glycerol <=> D-Glyceraldehyde. Glycerol + NADP+ <=> D-Glyceraldehyde + NADPH + H+ (R01041, EC 1.1.1.2). Catalysed by alcohol dehydrogenase (NADP+): P4G45_03020.
- Acyl-[acyl-carrier protein] => Acyl phosphate. Acyl-[acyl-carrier protein] + Orthophosphate <=> Acyl phosphate + Acyl-carrier protein (R12240, EC 2.3.1.274). Catalysed by phosphate acyltransferase: plsX (P4G45_14935).
